Chlorophyll biosynthesis in Oryza sativa Indica Group

Class: Porphyrin-containing compound metabolism. Proteins placed by automatic annotation (unreviewed entries).

Member: protochlorophyllide reductase (EC 1.3.1.33). Genes: OsI_17934 (A2XZ01), OsI_34179 (A2Z8Y6)
  chlorophyllide a + NADP(+) = protochlorophyllide a + NADPH + H(+) [RHEA:11132]
Member: glutamate-1-semialdehyde 2,1-aminomutase (EC 5.4.3.8). Genes: OsI_30021 (B8B936)
  (S)-4-amino-5-oxopentanoate = 5-aminolevulinate [RHEA:14265]
Member: magnesium-protoporphyrin IX monomethyl ester (oxidative) cyclase (EC 1.14.13.81). Genes: OsI_01397 (B8ACJ6)
  Mg-protoporphyrin IX 13-monomethyl ester + 3 NADPH + 3 O2 + 2 H(+) = 3,8-divinyl protochlorophyllide a + 3 NADP(+) + 5 H2O [RHEA:33235]
Other members. Genes: OsI_19961 (A2Y4N6), OsI_26387 (A2YMD1), A6N1F8
